L-valine biosynthesis in Haloplanus salinarum

Class: Amino-acid biosynthesis. Proteins placed by automatic annotation (unreviewed entries).

Sub-pathway: L-valine from pyruvate
Step 1 of 4: acetolactate synthase (EC 2.2.1.6). Genes: ilvN (EI982_01505, A0A6B9F5A9), ilvB (EI982_09035, A0A6B9F9J4), ilvB (EI982_01500, A0A6B9FBQ0)
  2 pyruvate + H(+) = (2S)-2-acetolactate + CO2 [RHEA:25249]
Step 2 of 4: ketol-acid reductoisomerase (NADP(+)) (EC 1.1.1.86); ketol-acid reductoisomerase [NAD(P)(+)] (EC 1.1.1.383); ketol-acid reductoisomerase (NAD(+)) (EC 1.1.1.382). Genes: ilvC (EI982_01510, A0A6B9F2U9)
  (2R)-2,3-dihydroxy-3-methylbutanoate + NADP(+) = (2S)-2-acetolactate + NADPH + H(+) [RHEA:22068]
  (2R,3R)-2,3-dihydroxy-3-methylpentanoate + NADP(+) = (S)-2-ethyl-2-hydroxy-3-oxobutanoate + NADPH + H(+) [RHEA:13493]
  (2R)-2,3-dihydroxy-3-methylbutanoate + NAD(+) = (2S)-2-acetolactate + NADH + H(+) [RHEA:30627]
Step 3 of 4: dihydroxy-acid dehydratase (EC 4.2.1.9). Genes: ilvD (EI982_15640, A0A6B9FGE9)
  (2R,3R)-2,3-dihydroxy-3-methylpentanoate = (S)-3-methyl-2-oxopentanoate + H2O [RHEA:27694]
  (2R)-2,3-dihydroxy-3-methylbutanoate = 3-methyl-2-oxobutanoate + H2O [RHEA:24809]
Step 4 of 4: branched-chain-amino-acid transaminase (EC 2.6.1.42). Genes: ilvE (EI982_11215, A0A6B9F4D4)
  L-isoleucine + 2-oxoglutarate = (S)-3-methyl-2-oxopentanoate + L-glutamate [RHEA:24801]
  L-valine + 2-oxoglutarate = 3-methyl-2-oxobutanoate + L-glutamate [RHEA:24813]
  L-leucine + 2-oxoglutarate = 4-methyl-2-oxopentanoate + L-glutamate [RHEA:18321]
